Steroid biosynthesis in Gymnodraco acuticeps

Class: Lipid metabolism. Proteins placed by automatic annotation (unreviewed entries).

Member: unspecific monooxygenase (EC 1.14.14.1). Genes: LOC117532575 (A0A6P8T2R0)
  an organic molecule + reduced [NADPH--hemoprotein reductase] + O2 = an alcohol + oxidized [NADPH--hemoprotein reductase] + H2O + H(+) [RHEA:17149]
Other members. Genes: LOC117532575 (A0A6P8SW46)
